Organism: Thalassospira alkalitolerans. Proteins placed by automatic annotation (unreviewed entries).

Sub-pathway: N-formimidoyl-L-glutamate from L-histidine
Step 1 of 3: histidine ammonia-lyase (EC 4.3.1.3). Genes: hutH (TALK_05160, A0A1Y2LGD5)
  L-histidine = trans-urocanate + NH4(+) [RHEA:21232]
Step 2 of 3: urocanate hydratase (EC 4.2.1.49). Genes: hutU (TALK_05170, A0A1Y2LDW9)
  4-imidazolone-5-propanoate = trans-urocanate + H2O [RHEA:13101]
Step 3 of 3: imidazolonepropionase (EC 3.5.2.7). Genes: hutI (TALK_05155, A0A1Y2LFG2)
  4-imidazolone-5-propanoate + H2O = N-formimidoyl-L-glutamate [RHEA:23660]

Pathway: L-histidine degradation into L-glutamate (amino-acid degradation) in Thalassospira alkalitolerans.
